Triacylglycerol biosynthesis in Mycolicibacterium aurum

Class: Glycerolipid metabolism. Proteins placed by automatic annotation (unreviewed entries).

Member: diacylglycerol O-acyltransferase (EC 2.3.1.20). Genes: wax-dgaT_2 (NCTC10437_00431, A0A3S4RIK4), tgs2_1 (NCTC10437_00342, A0A3S4RM23), tgs3 (NCTC10437_01467, A0A3S4RZA8), wax-dgaT_3 (NCTC10437_00859, A0A3S4SEW9), wax-dgaT_5 (NCTC10437_03821, A0A3S4SNA0), wax-dgaT_1 (NCTC10437_00234, A0A3S4T549), wax-dgaT_6 (NCTC10437_03968, A0A3S4VRA5), tgs1 (NCTC10437_03559, A0A3S4VVR3), tgs2_3 (NCTC10437_05545, A0A3S5EK07), wax-dgaT_4 (NCTC10437_02108, A0A448IMT5), tgs2_2 (NCTC10437_03481, A0A448IV99), wax-dgaT_7 (NCTC10437_04458, A0A448IYD4)
  an acyl-CoA + a 1,2-diacyl-sn-glycerol = a triacyl-sn-glycerol + CoA [RHEA:10868]
